Gut microbiome atlas model msp_0945: Drug metabolism - other enzymes
Organism: unclassified Coprococcus (metagenomic species pangenome msp_0945)
9 reactions.
The model file names no subsystems; reactions are grouped by the subsystem or pathway that their identifiers have in BiGG, VMH, KEGG or MetaCyc, so a group may be only a fragment of its pathway.

- NH3 + Doxifluridine => H2O + H+ + 5'-Deoxy-5-fluorocytidine in the cytosol. 5'-deoxy-5-fluorocytidine aminohydrolase (EC 3.5.4.5), no gene assigned.
- H2O + 5-Fluorodihydrouracil => H+ + 2-Fluoro-3-ureidopropionic acid in the cytosol. 5,6-dihydro-5-fluorouracil amidohydrolase (EC 3.5.2.2), no gene assigned.
- Ribose 1-phosphate + 5-FU <=> Phosphate + H+ + 5-Fluorouridine in the cytosol. 5-fluorouridine:phosphate alpha-D-ribosyltransferase (EC 2.4.2.3), no gene assigned.
- ATP + 5-Fluorouridine <=> ADP + 5-Fluorouridine monophosphate in the cytosol. ATP:5-fluorouridine 5'-phosphotransferase (EC 2.7.1.48), no gene assigned.
- PRPP + 5-FU => PPi + 5-Fluorouridine monophosphate in the cytosol. 5-fluorouridine monophosphate:diphosphate (EC 2.4.2.10), no gene assigned.
- PRPP + Mercaptopurine <=> PPi + 6-Thioinosine 5'-monophosphate in the cytosol. 6-thioinosine 5'-monophosphate:diphosphate (EC 2.4.2.8), no gene assigned.
- H2O + NAD + 6-Thioinosine 5'-monophosphate <=> NADH + H+ + 6-Thioxanthine 5'-monophosphate in the cytosol. 6-thioinosine 5'-monophosphate:NAD+ oxidoreductase (EC 1.1.1.205), no gene assigned.
- PRPP + 6-Methylmercaptopurine => PPi + 6-Methylthioinosine-5'-monophosphate in the cytosol. 6-methylthiopurine 5'-monophosphate ribonucleotide:diphosphate (EC 2.4.2.8), no gene assigned.
- PRPP + Thioguanine <=> PPi + 6-Thioguanosine monophosphate in the cytosol. 6-thioguanosine monophosphate:diphosphate (EC 2.4.2.8), no gene assigned.